GDP-alpha-D-mannose biosynthesis in Cyprinus carpio carpio

Class: Nucleotide-sugar biosynthesis. Proteins placed by automatic annotation (unreviewed entries).

Sub-pathway: alpha-D-mannose 1-phosphate from D-fructose 6-phosphate
Step 2 of 2: phosphomannomutase (EC 5.4.2.8). Genes: ENSCCRG00000078580.1 (A0A8C0XYJ1), ENSCCRG00000023666.2 (A0A8C1CA66), ENSCCRG00000032436.2 (A0A8C1EQF3)
  alpha-D-mannose 1-phosphate = D-mannose 6-phosphate [RHEA:11140]

Not placed at a step:
Other members. Genes: ENSCCRG00000028340.2 (A0A8C1CWE3)
